A KEGG organism pathway
Organism: Bacillus shivajii (Prokaryotes > Bacteria > Bacilli > Bacillus)
Genes are placed on KEGG's reference pathway by orthology. The organism may not use every step.
Only part of this genome's gene assignments is listed here.

Reactions:
L-Tyrosine <=> 3-(4-Hydroxyphenyl)pyruvate. L-Tyrosine + 2-Oxoglutarate <=> 3-(4-Hydroxyphenyl)pyruvate + L-Glutamate (R00734, EC 2.6.1.1, 2.6.1.9). Catalysed by aspartate aminotransferase: LGQ02_08750; histidinol-phosphate aminotransferase: hisC (LGQ02_08590).
Prephenate => 3-(4-Hydroxyphenyl)pyruvate. Prephenate + NAD+ <=> 3-(4-Hydroxyphenyl)pyruvate + CO2 + NADH + H+ (R01728, EC 1.3.1.12). Catalysed by prephenate dehydrogenase: LGQ02_08595.

This pathway is Novobiocin biosynthesis - Bacillus shivajii.
KEGG pathway bshi00401
Class: Metabolism > Biosynthesis of other secondary metabolites
